A KEGG organism pathway
Organism: Carboxydothermus hydrogenoformans (Prokaryotes > Bacteria > Clostridia > Carboxydothermus)
The steps and any description are KEGG's general ones. This genome's genes are matched to them by orthology.

## Genes
* recJ (CHY_2224): single-stranded DNA-specific exonuclease RecJ [K07462; EC 3.1.-.-]
* CHY_0036: single-strand binding protein [K03111]
* recF (CHY_2707): DNA recombination/replication protein RecF [K03629]
* CHY_0438: putative DNA repair protein RecO [K03584]
* recR (CHY_2673): recombination protein RecR [K06187]
* recA (CHY_1166): recA protein [K03553]
* polA (CHY_1650): DNA polymerase I [K02335; EC 2.7.7.7]
* ruvA (CHY_1523): Holliday junction DNA helicase RuvA [K03550]
* ruvB (CHY_1522): Holliday junction DNA helicase RuvB [K03551; EC 5.6.2.4]
* ruvC (CHY_1524): crossover junction endodeoxyribonuclease RuvC [K01159; EC 3.1.21.10]
* recG (CHY_1468): ATP-dependent DNA helicase RecG [K03655; EC 5.6.2.4]
* CHY_1815: helicase, RecD/TraA family [K03581; EC 3.1.11.5]
* dnaE1 (CHY_0959): DNA polymerase III, alpha subunit [K02337; EC 2.7.7.7]
* dnaE2 (CHY_1137): DNA polymerase III, alpha subunit [K02337; EC 2.7.7.7]
* polC (CHY_1772): DNA polymerase III, alpha subunit, Gram-positive type [K03763; EC 2.7.7.7]
* dnaN (CHY_2709): DNA polymerase III, beta subunit [K02338; EC 2.7.7.7]
* CHY_2675: putative DNA polymerase III, gamma/tau subunits [K02343; EC 2.7.7.7]
* CHY_0405: conserved hypothetical protein [K02340; EC 2.7.7.7]
* CHY_0051: putative DNA polymerase III, delta prime subunit [K02341; EC 2.7.7.7]
* CHY_2036: putative DNA polymerase III, epsilon subunit [K02342; EC 2.7.7.7]
* priA (CHY_1485): primosomal protein N' [K04066; EC 5.6.2.4]

Name of this pathway: Homologous recombination - Carboxydothermus hydrogenoformans
KEGG pathway chy03440
Class: Genetic Information Processing > Replication and repair
